A KEGG organism pathway
Organism: Zymobacter palmae (Prokaryotes > Bacteria > other Gammaproteobacteria > Zymobacter)
Projected from a reference pathway through KEGG orthologs, so not all of it need apply to this organism.

Reactions
* 5-Aminopentanoate <=> 5-Oxopentanoate. 5-Aminopentanoate + 2-Oxoglutarate <=> 5-Oxopentanoate + L-Glutamate (R02274, EC 2.6.1.48). Catalysed by 4-aminobutyrate aminotransferase / (S)-3-amino-2-methylpropionate transaminase / 5-aminovalerate transaminase: ZBT109_1538.
* 5-Oxopentanoate <=> Glutarate. 5-Oxopentanoate + NAD+ + H2O <=> Glutarate + NADH + H+ (R02401, EC 1.2.1.20). Catalysed by succinate-semialdehyde dehydrogenase / glutarate-semialdehyde dehydrogenase: ZBT109_0403, ZBT109_1605.
* Delta1-Piperideine-2-carboxylate => L-Pipecolate. L-Pipecolate + NADP+ <=> Delta1-Piperideine-2-carboxylate + NADPH + H+ (R02203, EC 1.5.1.21). Catalysed by delta1-piperideine-2-carboxylate reductase: ZBT109_2545.
* [Dihydrolipoyllysine-residue succinyltransferase] S-glutaryldihydrolipoyllysine => Glutaryl-CoA. Glutaryl-CoA + Enzyme N6-(dihydrolipoyl)lysine <=> CoA + [Dihydrolipoyllysine-residue succinyltransferase] S-glutaryldihydrolipoyllysine (R02571, EC 2.3.1.61). Catalysed by 2-oxoglutarate dehydrogenase E2 component (dihydrolipoamide succinyltransferase): ZBT109_1176.
* Enzyme N6-(dihydrolipoyl)lysine => Enzyme N6-(lipoyl)lysine. Enzyme N6-(dihydrolipoyl)lysine + NAD+ <=> Enzyme N6-(lipoyl)lysine + NADH + H+ (R07618, EC 1.8.1.4). Catalysed by dihydrolipoyl dehydrogenase: ZBT109_0395, ZBT109_1177.
* Cadaverine => 5-Aminopentanal. Cadaverine + 2-Oxoglutarate <=> 5-Aminopentanal + L-Glutamate (R12214, EC 2.6.1.82). Catalysed by putrescine aminotransferase: ZBT109_1293.

This pathway is Lysine degradation - Zymobacter palmae.
KEGG pathway zpl00310
Class: Metabolism > Amino acid metabolism
